Fatty acid beta-oxidation in Pseudomonas cremoricolorata

Class: Lipid metabolism. Proteins placed by automatic annotation (unreviewed entries).

Member: enoyl-CoA hydratase (EC 4.2.1.17); 3-hydroxyacyl-CoA dehydrogenase (EC 1.1.1.35); 3-hydroxybutyryl-CoA epimerase (EC 5.1.2.3); Delta(3)-Delta(2)-enoyl-CoA isomerase (EC 5.3.3.8). Genes: fadB (LK03_19995, A0A089WQ24)
  a (3S)-3-hydroxyacyl-CoA = a (2E)-enoyl-CoA + H2O [RHEA:16105]
  a (3S)-3-hydroxyacyl-CoA + NAD(+) = a 3-oxoacyl-CoA + NADH + H(+) [RHEA:22432]
  a 4-saturated-(3S)-3-hydroxyacyl-CoA = a (3E)-enoyl-CoA + H2O [RHEA:20724]
  (3S)-3-hydroxybutanoyl-CoA = (3R)-3-hydroxybutanoyl-CoA [RHEA:21760]
  a (3E)-enoyl-CoA = a 4-saturated (2E)-enoyl-CoA [RHEA:45228]
  a (3Z)-enoyl-CoA = a 4-saturated (2E)-enoyl-CoA [RHEA:45900]
Member: long-chain-acyl-CoA dehydrogenase (EC 1.3.8.8); medium-chain acyl-CoA dehydrogenase (EC 1.3.8.7). Genes: fadE (LK03_21035, A0A089WSK8)
  a long-chain 2,3-saturated fatty acyl-CoA + oxidized [electron-transfer flavoprotein] + H(+) = a long-chain (2E)-enoyl-CoA + reduced [electron-transfer flavoprotein] [RHEA:17721]
  a medium-chain 2,3-saturated fatty acyl-CoA + oxidized [electron-transfer flavoprotein] + H(+) = a medium-chain (2E)-enoyl-CoA + reduced [electron-transfer flavoprotein] [RHEA:14477]
Member: acetyl-CoA C-acyltransferase (EC 2.3.1.16). Genes: fadA (LK03_19990, A0A089WVX5)
  an acyl-CoA + acetyl-CoA = a 3-oxoacyl-CoA + CoA [RHEA:21564]
Other members. Genes: LK03_15670 (A0A089WVM0)
